Pathway: Ribosome - Bacillus paramycoides JYZ-SD5
KEGG pathway bpay03010
Organism: Bacillus paramycoides JYZ-SD5 (Prokaryotes > Bacteria > Bacilli > Caryophanales)
The steps and any description are KEGG's general ones. This genome's genes are matched to them by orthology.
Only part of this genome's gene assignments is listed here.
Class: Genetic Information Processing > Translation

[Genes]
rplK (AAG068_00605): large subunit ribosomal protein L11 [K02867]
rplX (AAG068_00725): large subunit ribosomal protein L24 [K02895]
rpmB (AAG068_19340): large subunit ribosomal protein L28 [K02902]
rplC (AAG068_00670): large subunit ribosomal protein L3 [K02906]
rpmG (AAG068_00590): large subunit ribosomal protein L33 [K02913]
rpmG (AAG068_21420): large subunit ribosomal protein L33 [K02913]
rpmG (AAG068_21810): large subunit ribosomal protein L33 [K02913]
rpmJ (AAG068_00790): large subunit ribosomal protein L36 [K02919]
rplI (AAG068_27385): large subunit ribosomal protein L9 [K02939]
rpsS (AAG068_00690): small subunit ribosomal protein S19 [K02965]
rpsB (AAG068_19185): small subunit ribosomal protein S2 [K02967]
rpsF (AAG068_27410): small subunit ribosomal protein S6 [K02990]
